One subsystem of Gut microbiome atlas model msp_0296, a genome-scale metabolic model of unclassified Roseburia (metagenomic species pangenome msp_0296): 4 reactions.
The model file names no subsystems; reactions are grouped by the subsystem or pathway that their identifiers have in BiGG, VMH, KEGG or MetaCyc, so a group may be only a fragment of its pathway.

1. Carbonic acid hydro-lyase, EC 4.2.1.1
   H+ + H2CO3 <=> H2O + CO2  (cytosol)

2. Ammonia:(acceptor) oxidoreductase, EC 1.7.1.10, 1.7.99.1
   NADH + 2 H+ + Hydroxylamine => H2O + NAD + NH3  (cytosol)

3. ATP:carbamate phosphotransferase, EC 2.7.2.2
   ADP + Carbamoylphosphate => ATP + H+ + Carbamate  (cytosol)

4. ethylnitronate:oxygen 2-oxidoreductase (nitrite-forming), EC 1.13.12.16
   O2 + FMNH2 + Ethylnitronate => H2O + FMN + Acetaldehyde + Nitrite  (cytosol)

Subsystem: Nitrogen metabolism